MapMan bin: Photosynthesis > photophosphorylation > chlororespiration > NADH dehydrogenase-like (NDH) complex > electron donor-binding subcomplex E > component NdhS
Species: Panicum hallii
Database: MapMan bin assignment (PLAZA 5.0)
Identifier: 1.1.8.1.5.1
Parent bin: Photosynthesis > photophosphorylation > chlororespiration > NADH dehydrogenase-like (NDH) complex > electron donor-binding subcomplex E

Genes assigned to this bin (1):
- Pahal.9G355300
